PlantSEED subsystem: Sphingolipid biosynthesis

Organism: Theobroma cacao. PlantSEED functional roles with their genes and reactions; genes were assigned by protein similarity to curated Arabidopsis enzymes.

Serine palmitoyltransferase (EC 2.3.1.50)
  genes: Thecc1EG017312t1, Thecc1EG014726t1
  L-Serine + H+ + Palmitoyl-CoA <=> CoA + CO2 + 3-Dehydrosphinganine
3-dehydrosphinganine reductase (EC 1.1.1.102)
  genes: Thecc1EG017113t1, Thecc1EG020543t1, Thecc1EG020544t1
  NADP + Sphinganine <=> NADPH + H+ + 3-Dehydrosphinganine
Sphinganine kinase (EC 2.7.1.91)
  genes: Thecc1EG029978t1, Thecc1EG032692t1
  ATP + Sphinganine <=> ADP + H+ + Sphinganine 1-phosphate
Sphinganine C(4)-monooxygenase (EC 1.14.13.169)
  genes: Thecc1EG011725t1, Thecc1EG011724t1, Thecc1EG036582t1, Thecc1EG011723t1, Thecc1EG031817t1, Thecc1EG011727t1, Thecc1EG011729t1
  NADPH + O2 + H+ + Sphinganine => H2O + NADP + Phytosphingosine
Dihydrosphingosine delta-4 desaturase (EC 1.14.99.-)
  genes: Thecc1EG025198t1, Thecc1EG029899t1
  Glucosyl-Ceramides <=> 2 H+ + Glucosyl-Cermaides
Inositol-phosphorylceramide synthase (EC 2.7.8.-)
  genes: Thecc1EG041710t1, Thecc1EG021801t1
  L-1-phosphatidyl-inositols + Plant-Ceramides-I <=> 1,2-Diacyl-sn-glycerol + Inositolphosphoryl-Ceramides
Delta-8-sphingolipid desaturase (EC 1.14.19.4)
  genes: Thecc1EG005234t1, Thecc1EG037294t1
  Plant-Ceramides-III <=> 2 H+ + Plant-Ceramides-IV
Ceramide kinase (EC 2.7.1.138)
  genes: Thecc1EG014869t1
  ATP + Plant-Ceramides-I <=> ADP + H+ + Plant-Ceramide-Phosphate

Class: Lipids

MetaCyc pathways covered: sphingolipid biosynthesis (plants)